Organism: Oceanospirillum linum. Proteins placed by automatic annotation (unreviewed entries).

Member: aconitate hydratase (EC 4.2.1.3); 2-methylisocitrate dehydratase (EC 4.2.1.99). Genes: BTA35_0206440 (A0A1T1HCV7)
  citrate = D-threo-isocitrate [RHEA:10336]
  (2S,3R)-3-hydroxybutane-1,2,3-tricarboxylate = 2-methyl-cis-aconitate + H2O [RHEA:17941]
Member: methylisocitrate lyase (EC 4.1.3.30). Genes: prpB (BTA35_0214255, A0A1T1H981)
  (2S,3R)-3-hydroxybutane-1,2,3-tricarboxylate = pyruvate + succinate [RHEA:16809]

Pathway: propanoate degradation (organic acid metabolism) in Oceanospirillum linum.
